Organism: Comamonas serinivorans. Proteins placed by automatic annotation (unreviewed entries).

Sub-pathway: 5-aminolevulinate from L-glutamyl-tRNA(Glu)
Step 1 of 2: glutamyl-tRNA reductase (EC 1.2.1.70). Genes: hemA (CCO03_10590, A0A1Y0ENQ2)
  (S)-4-amino-5-oxopentanoate + tRNA(Glu) + NADP(+) = L-glutamyl-tRNA(Glu) + NADPH + H(+) [RHEA:12344]
Step 2 of 2: glutamate-1-semialdehyde 2,1-aminomutase (EC 5.4.3.8). Genes: hemL (CCO03_11750, A0A1Y0ENQ1)
  (S)-4-amino-5-oxopentanoate = 5-aminolevulinate [RHEA:14265]

Sub-pathway: coproporphyrinogen-III from 5-aminolevulinate
Step 1 of 4: porphobilinogen synthase (EC 4.2.1.24). Genes: CCO03_00100 (A0A1Y0EJ52)
  2 5-aminolevulinate = porphobilinogen + 2 H2O + H(+) [RHEA:24064]
Step 2 of 4: hydroxymethylbilane synthase (EC 2.5.1.61). Genes: hemC (CCO03_11700, A0A1Y0ENN8)
  4 porphobilinogen + H2O = hydroxymethylbilane + 4 NH4(+) [RHEA:13185]
Step 4 of 4: uroporphyrinogen decarboxylase (EC 4.1.1.37). Genes: hemE (CCO03_18640, A0A1Y0ERX7)
  uroporphyrinogen III + 4 H(+) = coproporphyrinogen III + 4 CO2 [RHEA:19865]

Sub-pathway: protoporphyrinogen-IX from coproporphyrinogen-III (AdoMet route)
Step 1 of 1: coproporphyrinogen dehydrogenase (EC 1.3.98.3). Genes: CCO03_13905 (A0A1Y0EQV1)
  coproporphyrinogen III + 2 S-adenosyl-L-methionine = protoporphyrinogen IX + 2 5'-deoxyadenosine + 2 L-methionine + 2 CO2 [RHEA:15425]

Sub-pathway: protoporphyrinogen-IX from coproporphyrinogen-III (O2 route)
Step 1 of 1: coproporphyrinogen oxidase (EC 1.3.3.3). Genes: hemF (CCO03_10400, A0A1Y0EP13)
  coproporphyrinogen III + O2 + 2 H(+) = protoporphyrinogen IX + 2 CO2 + 2 H2O [RHEA:18257]

Sub-pathway: protoporphyrin-IX from protoporphyrinogen-IX
Step 1 of 1. Genes: CCO03_00095 (A0A1Y0EIQ4)
  protoporphyrinogen IX + 3 A = protoporphyrin IX + 3 AH2 [RHEA:62000]

Pathway: protoporphyrin-IX biosynthesis (porphyrin-containing compound metabolism) in Comamonas serinivorans.
